MapMan bin: RNA processing > messenger ribonucleoparticle (mRNP) export > TREX/THO mRNP trafficking complex > THO subcomplex > component THOC3/Tex1
Species: Cenchrus purpureus
Database: MapMan bin assignment (PLAZA 5.0)
Identifier: 16.10.1.1.3
Parent bin: RNA processing > messenger ribonucleoparticle (mRNP) export > TREX/THO mRNP trafficking complex > THO subcomplex

Genes assigned to this bin (1):
- GWHGAORA008556
